A KEGG organism pathway
Organism: Pseudomonas chlororaphis PA23 (Prokaryotes > Bacteria > other Gammaproteobacteria > Pseudomonas)
The steps and any description are KEGG's general ones. This genome's genes are matched to them by orthology.

## Reactions
  2-Fluorobenzoate => 2-Fluorocyclohexadiene-cis,cis-1,2-diol-1-carboxylate. 2-Fluorobenzoate + NADH + H+ + Oxygen <=> 2-Fluorocyclohexadiene-cis,cis-1,2-diol-1-carboxylate + NAD+ (R08100, EC 1.14.12.10). Catalysed by benzoate/toluate 1,2-dioxygenase subunit alpha: EY04_20410; benzoate/toluate 1,2-dioxygenase subunit beta: EY04_20405; benzoate/toluate 1,2-dioxygenase reductase component: EY04_20400.
  2-Fluorobenzoate => 6-Fluorocyclohexadiene-cis,cis-1,2-diol-1-carboxylate. 2-Fluorobenzoate + NADH + H+ + Oxygen <=> 6-Fluorocyclohexadiene-cis,cis-1,2-diol-1-carboxylate + NAD+ (R08101, EC 1.14.12.10). Catalysed by benzoate/toluate 1,2-dioxygenase subunit alpha: EY04_20410; benzoate/toluate 1,2-dioxygenase subunit beta: EY04_20405; benzoate/toluate 1,2-dioxygenase reductase component: EY04_20400.
  3-Fluorocatechol => 2-Fluoro-cis,cis-muconate. 3-Fluorocatechol + Oxygen <=> 2-Fluoro-cis,cis-muconate (R08114, EC 1.13.11.1). Catalysed by catechol 1,2-dioxygenase: EY04_20420.
  4-Fluorocatechol => 3-Fluoro-cis,cis-muconate. 4-Fluorocatechol + Oxygen <=> 3-Fluoro-cis,cis-muconate (R08115, EC 1.13.11.1). Catalysed by catechol 1,2-dioxygenase: EY04_20420.
  3-Fluoro-cis,cis-muconate <=> 4-Fluoromuconolactone (R08116, EC 5.5.1.1). Catalysed by muconate cycloisomerase: EY04_20430.
  3-Fluorobenzoate => 3-Fluorocyclohexadiene-cis,cis-1,2-diol-1-carboxylate. 3-Fluorobenzoate + NADH + Oxygen + H+ <=> 3-Fluorocyclohexadiene-cis,cis-1,2-diol-1-carboxylate + NAD+ (R08108, EC 1.14.12.10). Catalysed by benzoate/toluate 1,2-dioxygenase subunit alpha: EY04_20410; benzoate/toluate 1,2-dioxygenase subunit beta: EY04_20405; benzoate/toluate 1,2-dioxygenase reductase component: EY04_20400.
  3-Fluorocyclohexadiene-cis,cis-1,2-diol-1-carboxylate => 3-Fluorocatechol. 3-Fluorocyclohexadiene-cis,cis-1,2-diol-1-carboxylate + NAD+ <=> 3-Fluorocatechol + NADH + CO2 + H+ (R08111, EC 1.3.1.25). Catalysed by dihydroxycyclohexadiene carboxylate dehydrogenase: benD (EY04_20395).
  3-Fluorobenzoate => 5-Fluorocyclohexadiene-cis,cis-1,2-diol-1-carboxylate. 3-Fluorobenzoate + NADH + H+ + Oxygen <=> 5-Fluorocyclohexadiene-cis,cis-1,2-diol-1-carboxylate + NAD+ (R08109, EC 1.14.12.10). Catalysed by benzoate/toluate 1,2-dioxygenase subunit alpha: EY04_20410; benzoate/toluate 1,2-dioxygenase subunit beta: EY04_20405; benzoate/toluate 1,2-dioxygenase reductase component: EY04_20400.
  5-Fluorocyclohexadiene-cis,cis-1,2-diol-1-carboxylate => 4-Fluorocatechol. 5-Fluorocyclohexadiene-cis,cis-1,2-diol-1-carboxylate + NAD+ <=> 4-Fluorocatechol + NADH + CO2 + H+ (R08112, EC 1.3.1.25). Catalysed by dihydroxycyclohexadiene carboxylate dehydrogenase: benD.
  4-Fluorobenzoate => 4-Fluorocyclohexadiene-cis,cis-1,2-diol-1-carboxylate. 4-Fluorobenzoate + NADH + H+ + Oxygen <=> 4-Fluorocyclohexadiene-cis,cis-1,2-diol-1-carboxylate + NAD+ (R08110, EC 1.14.12.10). Catalysed by benzoate/toluate 1,2-dioxygenase subunit alpha: EY04_20410; benzoate/toluate 1,2-dioxygenase subunit beta: EY04_20405; benzoate/toluate 1,2-dioxygenase reductase component: EY04_20400.
  4-Fluorocyclohexadiene-cis,cis-1,2-diol-1-carboxylate => 4-Fluorocatechol. 4-Fluorocyclohexadiene-cis,cis-1,2-diol-1-carboxylate + NAD+ <=> 4-Fluorocatechol + NADH + CO2 + H+ (R08113, EC 1.3.1.25). Catalysed by dihydroxycyclohexadiene carboxylate dehydrogenase: benD.

The pathway described above: Fluorobenzoate degradation - Pseudomonas chlororaphis PA23
KEGG pathway pch00364
Class: Metabolism > Xenobiotics biodegradation and metabolism
